Fatty Acid Degradation in Runella limosa DSM 17973
Subsystem of EMBL GEMs Runella limosa DSM 17973, a genome-scale metabolic model of Runella limosa DSM 17973. It holds 3 reactions and 4 genes.
The model file names no subsystems; reactions are grouped by the subsystem or pathway that their identifiers have in BiGG, VMH, KEGG or MetaCyc, so a group may be only a fragment of its pathway.

reaction | equation | compartment | EC | gene rule | PMID
ACOAD1: Acyl-CoA dehydrogenase (butanoyl-CoA) | Crotonoyl-CoA + H+ + NADH → Butanoyl-CoA + NAD+ | cytosol | 1.3.99.2 | WP_028522274.1 or WP_028523707.1 or WP_028524108.1 | -
ACOAD2: Acyl-CoA dehydrogenase (hexanoyl-CoA) | H+ + Trans-Hex-2-enoyl-CoA + NADH → Hexanoyl-CoA (n-C6:0CoA) + NAD+ | cytosol | 1.3.1.44 | WP_028522274.1 or WP_028524108.1 | -
FACOAL140: Fatty acid  CoA ligase  tetradecanoate | ATP + CoA + Tetradecanoate (n-C14:0) → AMP + Diphosphate + Tetradecanoyl-CoA (n-C14:0CoA) | cytosol | - | WP_028526620.1 | -